metoprolol pharmacodynamics pathway
Chinchilla lanigera, Rat Genome Database Pathway Ontology annotations

The pathway of metoprolol-target interaction and of the biochemical or physiological responses to drug. The drug is a selective antagonist of beta adrenergic type 1 receptor. Genetic variations can cause differences in the response of the organism to the drug.

Identifier: PW:0001930
Parent terms: is a metoprolol drug pathway
Evidence codes: ISO sequence orthology

Genes annotated directly: ISO from SMPDB (57):
- Abcc8 (ATP binding cassette subfamily C member 8)
- Abcc9 (ATP binding cassette subfamily C member 9)
- Adrb1 (adrenoceptor beta 1)
- Agtr1 (angiotensin II receptor type 1)
- Atp1a1 (ATPase Na+/K+ transporting subunit alpha 1)
- Atp1a2 (ATPase Na+/K+ transporting subunit alpha 2)
- Atp1a3 (ATPase Na+/K+ transporting subunit alpha 3)
- Atp1b1 (ATPase Na+/K+ transporting subunit beta 1)
- Atp1b2 (ATPase Na+/K+ transporting subunit beta 2)
- Atp1b3 (ATPase Na+/K+ transporting subunit beta 3)
- Atp1b4 (ATPase Na+/K+ transporting family member beta 4)
- Atp2a2 (ATPase sarcoplasmic/endoplasmic reticulum Ca2+ transporting 2)
- Cacna1c (calcium voltage-gated channel subunit alpha1 C)
- Cacna1g (calcium voltage-gated channel subunit alpha1 G)
- Cacna1h (calcium voltage-gated channel subunit alpha1 H)
- Cacna2d2 (calcium voltage-gated channel auxiliary subunit alpha2delta 2)
- Cacnb1 (calcium voltage-gated channel auxiliary subunit beta 1)
- Calm1 (calmodulin 1)
- Chrm2 (cholinergic receptor muscarinic 2)
- Dlg1 (discs large MAGUK scaffold protein 1)
- Fxyd2 (FXYD domain containing ion transport regulator 2)
- Hcn4 (hyperpolarization activated cyclic nucleotide gated potassium channel 4)
- Kcna5 (potassium voltage-gated channel subfamily A member 5)
- Kcnd3 (potassium voltage-gated channel subfamily D member 3)
- Kcne1 (potassium voltage-gated channel subfamily E regulatory subunit 1)
- Kcne2 (potassium voltage-gated channel subfamily E regulatory subunit 2)
- Kcnh2 (potassium voltage-gated channel subfamily H member 2)
- Kcnip2 (potassium voltage-gated channel interacting protein 2)
- Kcnj11 (potassium inwardly rectifying channel subfamily J member 11)
- Kcnj2 (potassium inwardly rectifying channel subfamily J member 2)
- Kcnj3 (potassium inwardly rectifying channel subfamily J member 3)
- Kcnj4 (potassium inwardly rectifying channel subfamily J member 4)
- Kcnj5 (potassium inwardly rectifying channel subfamily J member 5)
- Kcnj8 (potassium inwardly rectifying channel subfamily J member 8)
- Kcnk1 (potassium two pore domain channel subfamily K member 1)
- Kcnq1 (potassium voltage-gated channel subfamily Q member 1)
- Mylk (myosin light chain kinase)
- Plcb1 (phospholipase C beta 1)
- Pln (phospholamban)
- Prkaca (protein kinase cAMP-activated catalytic subunit alpha)
- Prkar1a (protein kinase cAMP-dependent type I regulatory subunit alpha)
- Ryr2 (ryanodine receptor 2)
- Scn5a (sodium voltage-gated channel alpha subunit 5)
- Slc8a1 (solute carrier family 8 member A1)
- Snta1 (syntrophin alpha 1)
- Sntb1 (syntrophin beta 1)
- Sntb2 (syntrophin beta 2)
- Tnnc1 (troponin C1, slow skeletal and cardiac type)
- Tnnc2 (troponin C2, fast skeletal type)
- Tnni1 (troponin I1, slow skeletal type)
- Tnni2 (troponin I2, fast skeletal type)
- Tnni3 (troponin I3, cardiac type)
- Tnnt1 (troponin T1, slow skeletal type)
- Tnnt2 (troponin T2, cardiac type)
- Tnnt3 (troponin T3, fast skeletal type)
- Tpm1 (tropomyosin 1)
- Tpm2 (tropomyosin 2)
